Two-component system - Sulfolobus acidocaldarius SUSAZ
KEGG pathway sacs02020
Organism: Sulfolobus acidocaldarius SUSAZ (Prokaryotes > Archaea > Thermoproteota > Sulfolobus)
Genes are placed on KEGG's reference pathway by orthology. The organism may not use every step.
Class: Environmental Information Processing > Signal transduction

## Genes
  SUSAZ_01580: citryl-CoA lyase [K01644; EC 4.1.3.34]
  SUSAZ_02350: triphosphoribosyl-dephospho-CoA synthase [K05966; EC 2.4.2.52]
  SUSAZ_09855: malate dehydrogenase [K00027; EC 1.1.1.38]
  SUSAZ_05050: hypothetical protein [K08177]
  SUSAZ_02520: glutamine synthetase [K01915; EC 6.3.1.2]
  SUSAZ_07045: glutamine synthetase [K01915; EC 6.3.1.2]
  SUSAZ_09770: glutamate--ammonia ligase [K01915; EC 6.3.1.2]
  SUSAZ_04425: acetyl-CoA acetyltransferase [K00626; EC 2.3.1.9]
  SUSAZ_05235: acetyl-CoA acetyltransferase [K00626; EC 2.3.1.9]
  SUSAZ_06510: acetyl-CoA synthetase [K00626; EC 2.3.1.9]
  SUSAZ_08215: acetyl-CoA acetyltransferase [K00626; EC 2.3.1.9]
  SUSAZ_10150: acetyl-CoA acetyltransferase [K00626; EC 2.3.1.9]
  SUSAZ_10465: acetyl-CoA acetyltransferase [K00626; EC 2.3.1.9]
  SUSAZ_10470: acetyl-CoA acetyltransferase [K00626; EC 2.3.1.9]
  SUSAZ_10750: acetyl-CoA acetyltransferase [K00626; EC 2.3.1.9]
